# Naphthalene degradation - Psychrobacter sp. DAB_AL43B
KEGG pathway psyc00626
Organism: Psychrobacter sp. DAB_AL43B (Prokaryotes > Bacteria > other Gammaproteobacteria > Psychrobacter)
Genes are placed on KEGG's reference pathway by orthology. The organism may not use every step.
Class: Metabolism > Xenobiotics biodegradation and metabolism

## Reactions
* 1-Hydroxymethylnaphthalene => 1-Naphthaldehyde. 1-Hydroxymethylnaphthalene + NAD+ <=> 1-Naphthaldehyde + NADH + H+ (R06917, EC 1.1.1.1). Catalysed by S-(hydroxymethyl)glutathione dehydrogenase / alcohol dehydrogenase: adhC (DABAL43B_2235); alcohol dehydrogenase, propanol-preferring: adh (DABAL43B_2119).
* (2-Naphthyl)methanol => 2-Naphthaldehyde. (2-Naphthyl)methanol + NAD+ <=> 2-Naphthaldehyde + NADH + H+ (R06927, EC 1.1.1.1). Catalysed by S-(hydroxymethyl)glutathione dehydrogenase / alcohol dehydrogenase: adhC; alcohol dehydrogenase, propanol-preferring: adh.
